Organism: Chlorocebus sabaeus
Source: Rat Genome Database Pathway Ontology annotations
Evidence codes: ISO sequence orthology

Genes annotated directly: ISO from SMPDB (22):
GALM, TPI1, PGM1, PANK1, SLC2A2, G6PC1, LOC103230584, PGAM2, LDHAL6A, BPGM, PC, PGAM1, MPC1, HK2, GPI, FBP1, MDH2, ENO1, PCK1, SLC37A4, GAPDH, SLC25A11

Pathway: glycogen storage disease  type Ia pathway
One of the two forms of the type I glycogen storage disease pathway involving glucose-6-phosphate, here due to mutations in glucose-6-phosphatase. It is characterized by the accumulation of glycogen in particular organs and tissues.
Identifier: PW:0001992
Synonyms: glycogen storage disease pathway, type IA
Parent terms: is a glycogen storage disease pathway
